# Benzoate degradation - Ignisphaera aggregans
KEGG pathway iag00362
Organism: Ignisphaera aggregans (Prokaryotes > Archaea > Thermoproteota > Ignisphaera)
Derived from the reference map by orthology, which does not show that the pathway is active here.
Class: Metabolism > Xenobiotics biodegradation and metabolism

[Reactions]
- 2-Hydroxymuconate <=> gamma-Oxalocrotonate (R03966, EC 5.3.2.6). Catalysed by 4-oxalocrotonate tautomerase: Igag_0584.
- Acetoacetyl-CoA => Acetyl-CoA. 2 Acetyl-CoA <=> CoA + Acetoacetyl-CoA (R00238, EC 2.3.1.9). Catalysed by acetyl-CoA C-acetyltransferase: Igag_0448.
